Methane metabolism - Colwellia sp. PAMC 21821
KEGG pathway colw00680
Organism: Colwellia sp. PAMC 21821 (Prokaryotes > Bacteria > other Gammaproteobacteria > Colwellia)
Derived from the reference map by orthology, which does not show that the pathway is active here.
Class: Metabolism > Energy metabolism

## Serine biosynthesis, glycerate-3P => serine (module M00020, complete in this genome)
1. 3-Phospho-D-glycerate => 3-Phosphonooxypyruvate. 3-Phospho-D-glycerate + NAD+ <=> 3-Phosphonooxypyruvate + NADH + H+ (R01513, EC 1.1.1.95). Catalysed by D-3-phosphoglycerate dehydrogenase / 2-oxoglutarate reductase: A3Q33_04335.
2. 3-Phosphonooxypyruvate => O-Phospho-L-serine. O-Phospho-L-serine + 2-Oxoglutarate <=> 3-Phosphonooxypyruvate + L-Glutamate (R04173, EC 2.6.1.52). Catalysed by phosphoserine aminotransferase: A3Q33_16600.
3. O-Phospho-L-serine => L-Serine. O-Phospho-L-serine + H2O <=> L-Serine + Orthophosphate (R00582, EC 3.1.3.3). Catalysed by phosphoserine phosphatase: A3Q33_14170.

## Formaldehyde assimilation, serine pathway (module M00346, partly present)
1. Glycine => L-Serine. 5,10-Methylenetetrahydrofolate + Glycine + H2O <=> Tetrahydrofolate + L-Serine (R00945, EC 2.1.2.1). Catalysed by glycine hydroxymethyltransferase: glyA (A3Q33_05185).
2. L-Serine => Hydroxypyruvate. L-Serine + Glyoxylate <=> Hydroxypyruvate + Glycine (R00588, EC 2.6.1.45). Catalysed by alanine-glyoxylate transaminase / serine-glyoxylate transaminase / serine-pyruvate transaminase: A3Q33_16395.
3. Hydroxypyruvate => D-Glycerate. D-Glycerate + NAD+ <=> Hydroxypyruvate + NADH + H+ (R01388, EC 1.1.1.29). Catalysed by glycerate dehydrogenase: A3Q33_11855.
4. D-Glycerate => 2-Phospho-D-glycerate. Reaction R08572. No gene is listed for this step.
5. 2-Phospho-D-glycerate <=> Phosphoenolpyruvate. 2-Phospho-D-glycerate <=> Phosphoenolpyruvate + H2O (R00658, EC 4.2.1.11). Catalysed by enolase 1/2/3: eno (A3Q33_03075).
6. Phosphoenolpyruvate => Oxaloacetate. Orthophosphate + Oxaloacetate <=> H2O + Phosphoenolpyruvate + CO2 (R00345, EC 4.1.1.31). Catalysed by phosphoenolpyruvate carboxylase: A3Q33_01995.
7. Oxaloacetate => (S)-Malate. (S)-Malate + NAD+ <=> Oxaloacetate + NADH + H+ (R00342, EC 1.1.1.37). Catalysed by malate dehydrogenase: A3Q33_06015.
8. (S)-Malate => L-Malyl-CoA. Reaction R01256. No gene is listed for this step.
9. L-Malyl-CoA => Glyoxylate. Reaction R00473. No gene is listed for this step.
10. Glyoxylate => Glycine. Reaction R00588 (A3Q33_16395), as in step 2 of module M00346.

## Formaldehyde assimilation, xylulose monophosphate pathway (module M00344, partly present)
1. Formaldehyde => Glycerone. Reaction R01440. No gene is listed for this step.
2. Glycerone => Glycerone phosphate. Reaction R01011. No gene is listed for this step.
3. Glycerone phosphate <=> D-Fructose 1,6-bisphosphate. D-Fructose 1,6-bisphosphate <=> Glycerone phosphate + D-Glyceraldehyde 3-phosphate (R01068, EC 4.1.2.13). Catalysed by fructose-bisphosphate aldolase, class II: A3Q33_04685, A3Q33_18130, A3Q33_15025.
4. D-Fructose 1,6-bisphosphate => D-Fructose 6-phosphate. D-Fructose 1,6-bisphosphate + H2O <=> D-Fructose 6-phosphate + Orthophosphate (R00762, EC 3.1.3.11). Catalysed by fructose-1,6-bisphosphatase I: A3Q33_11060; fructose-1,6-bisphosphatase III: A3Q33_15030.

## Further reactions
* Acetyl phosphate <=> Acetyl-CoA. Acetyl-CoA + Orthophosphate <=> CoA + Acetyl phosphate (R00230, EC 2.3.1.8). Catalysed by phosphate acetyltransferase: A3Q33_11530.
* Acetate <=> Acetyl-CoA. ATP + Acetate + CoA <=> AMP + Diphosphate + Acetyl-CoA (R00235, EC 6.2.1.1). Catalysed by acetyl-CoA synthetase: A3Q33_05025.
* (2R)-3-Sulfolactate => 3-Sulfopyruvate. (2R)-3-Sulfolactate + NAD+ <=> 3-Sulfopyruvate + NADH + H+ (R07136, EC 1.1.1.37). Catalysed by malate dehydrogenase: A3Q33_06015.
* L-Serine => 5,10-Methylenetetrahydromethanopterin. L-Serine + 5,6,7,8-Tetrahydromethanopterin <=> 5,10-Methylenetetrahydromethanopterin + Glycine + H2O (R09099, EC 2.1.2.1). Catalysed by glycine hydroxymethyltransferase: glyA.
* 2-Phospho-D-glycerate <=> 3-Phospho-D-glycerate (R01518, EC 5.4.2.11, 5.4.2.12). Catalysed by 2,3-bisphosphoglycerate-dependent phosphoglycerate mutase: A3Q33_10895; 2,3-bisphosphoglycerate-independent phosphoglycerate mutase: A3Q33_09815.
* Formate => CO2. Formate + NAD+ <=> H+ + CO2 + NADH (R00519, EC 1.17.1.9). Catalysed by formate dehydrogenase major subunit: A3Q33_18160; formate dehydrogenase iron-sulfur subunit: A3Q33_18165; formate dehydrogenase subunit delta: A3Q33_18150; formate dehydrogenase subunit gamma: A3Q33_18170.
* Pyruvate => Phosphoenolpyruvate. ATP + Pyruvate + H2O <=> AMP + Phosphoenolpyruvate + Orthophosphate (R00199, EC 2.7.9.2). Catalysed by pyruvate, water dikinase: A3Q33_16965.
* S-(Hydroxymethyl)glutathione => S-Formylglutathione. S-(Hydroxymethyl)glutathione + NAD+ <=> S-Formylglutathione + NADH + H+ (R06983, EC 1.1.1.284). Catalysed by S-(hydroxymethyl)glutathione dehydrogenase / alcohol dehydrogenase: A3Q33_19690.
* S-Formylglutathione => Formate. S-Formylglutathione + H2O <=> Formate + Glutathione (R00527, EC 3.1.2.12). Catalysed by S-formylglutathione hydrolase: A3Q33_19685.

## Modules complete in this genome
* Serine biosynthesis, glycerate-3P => serine (M00020)
